Pathway: Starch and sucrose metabolism - Acinetobacter thermotolerans
KEGG pathway atv00500
Organism: Acinetobacter thermotolerans (Prokaryotes > Bacteria > other Gammaproteobacteria > Acinetobacter)
Projected from a reference pathway through KEGG orthologs, so not all of it need apply to this organism.
Only part of this genome's gene assignments is listed here.
Class: Metabolism > Carbohydrate metabolism

Reactions:
- D-Glucose 1-phosphate => UDP-glucose. UTP + D-Glucose 1-phosphate <=> Diphosphate + UDP-glucose (R00289, EC 2.7.7.9). Catalysed by UTP--glucose-1-phosphate uridylyltransferase: galU (ABEF79_15715).
- D-Glucose 6-phosphate <=> D-Fructose 6-phosphate (R00771, EC 5.3.1.9). Catalysed by glucose-6-phosphate isomerase: pgi (ABEF79_15705).
- alpha,alpha'-Trehalose 6-phosphate => alpha,alpha-Trehalose. alpha,alpha'-Trehalose 6-phosphate + H2O <=> alpha,alpha-Trehalose + Orthophosphate (R02778, EC 3.1.3.12). Catalysed by trehalose 6-phosphate phosphatase: otsB (ABEF79_07390).
